One subsystem of Gut microbiome atlas model msp_1818, a genome-scale metabolic model of unclassified Saccharopolyspora (metagenomic species pangenome msp_1818): 10 reactions.
The model file names no subsystems; reactions are grouped by the subsystem or pathway that their identifiers have in BiGG, VMH, KEGG or MetaCyc, so a group may be only a fragment of its pathway.

1. L-Aspartate 1-carboxy-lyase, EC 4.1.1.11, 4.1.1.15
   L-Aspartate + H+ => CO2 + beta-Alanine  (cytosol)

2. 3-Aminopropanoate:2-oxoglutarate aminotransferase, EC 2.6.1.19, 2.6.1.55
   2-Oxoglutarate + beta-Alanine <=> L-Glutamate + 3-Oxopropanoate  (cytosol)

3. 3-Oxopropanoate:NAD+ oxidoreductase (decarboxylating,, EC 1.2.1.18, 1.2.1.27
   NAD + CoA + 3-Oxopropanoate => NADH + CO2 + Acetyl-CoA  (cytosol)

4. 3-Oxopropanoate:NADP+ oxidoreductase (decarboxylating,, EC 1.2.1.18
   NADP + CoA + 3-Oxopropanoate => NADPH + CO2 + Acetyl-CoA  (cytosol)

5. (R)-Pantoate:beta-alanine ligase (AMP-forming), EC 6.3.2.1
   ATP + beta-Alanine + Pantoate => PPi + AMP + PAN  (cytosol)

6. 3-Hydroxypropionyl-CoA hydro-lyase, EC 4.2.1.17
   3-Hydroxypropanoyl-CoA <=> H2O + Acrylyl-CoA  (cytosol)

7. Propanoyl-CoA:(acceptor) 2,3-oxidoreductase, EC 1.3.99.3
   Acrylyl-CoA + FADH2 => FAD + Propionyl-CoA  (cytosol)

8. 1,3-Diaminopropane:oxygen oxidoreductase (deaminating), EC 1.4.3.6, 1.4.3.21, 1.4.3.22
   H2O + O2 + 1,3-Propanediamine => NH3 + H2O2 + 3-Aminopropanal  (cytosol)

9. beta-Aminopropion aldehyde:NAD+ oxidoreductase, EC 1.2.1.3
   H2O + NAD + 3-Aminopropanal => NADH + 2 H+ + beta-Alanine  (cytosol)

10. rxn02261, EC 3.1.2.4
   H2O + 3-Hydroxypropanoyl-CoA => CoA + H+ + Hydracrylic acid  (cytosol)

Subsystem: beta-Alanine metabolism